Organism: Ferrimonas balearica DSM 9799, genome GCF_000148645.1 (Gammaproteobacteria); 12 of 21 orthologous groups of one pathway present.

- SUI1, Translation initiation factor 1 (eIF-1/SUI1) (COG0023): FBAL_RS15045 (WP_013346439.1, 109 aa)
- TufA, Translation elongation factor EF-Tu, a GTPase (COG0050): FBAL_RS01290 (WP_013343764.1, 394 aa), FBAL_RS01350 (WP_013343776.1, 394 aa)
- Pth, Peptidyl-tRNA hydrolase (COG0193; EC 3.1.1.29): FBAL_RS14510 (WP_013346339.1, 198 aa)
  an N-acyl-L-alpha-aminoacyl-tRNA + H2O = an N-acyl-L-amino acid + a tRNA + H(+)
- PrfA, Protein chain release factor RF1 (COG0216): FBAL_RS14475 (WP_013346333.1, 360 aa)
- Efp, Translation elongation factor P (EF-P)/translation initiation factor 5A (eIF-5A) (COG0231): FBAL_RS02550 (WP_013344012.1, 190 aa), FBAL_RS12515 (WP_013345960.1, 191 aa)
- Tsf, Translation elongation factor EF-Ts (COG0264): FBAL_RS04940 (WP_013344468.1, 290 aa)
- InfC, Translation initiation factor IF-3 (COG0290): FBAL_RS09375 (WP_013345356.1, 172 aa)
- InfA, Translation initiation factor IF-1 (COG0361): FBAL_RS10115 (WP_013345495.1, 72 aa)
- FusA, Translation elongation factor EF-G, a GTPase (COG0480): FBAL_RS00415 (WP_013343596.1, 676 aa), FBAL_RS01345 (WP_013343775.1, 699 aa), FBAL_RS07805 (WP_013345045.1, 696 aa)
- InfB, Translation initiation factor IF-2, a GTPase (COG0532): FBAL_RS14750 (WP_013346382.1, 885 aa)
- PrfB, Protein chain release factor PrfB (COG1186): FBAL_RS02450 (WP_013343991.1, 141 aa), FBAL_RS03480 (WP_013344192.1, 365 aa)
- PrfC, Peptide chain release factor RF-3 (COG4108): FBAL_RS14705 (WP_013346373.1, 527 aa)
Not found in this genome: SUI2 (COG1093), GCD2 (COG1184), eRF1 (COG1503), GCD7 (COG1601), TIF6 (COG1976), EFB1 (COG2092), SelB (COG3276), TEF1 (COG5256), GCD11 (COG5257)

Pathway or system: Translation factors.
